AGORA2 Staphylococcus saprophyticus subsp saprophyticus KACC 16562: Purine synthesis
Organism: Staphylococcus saprophyticus subsp saprophyticus KACC 16562
11 reactions and 19 genes.

- N6-(1,2-Dicarboxyethyl)-AMP <=> AMP + Fumarate in the cytosol. adenylsuccinate lyase (EC 4.3.2.2), encoded by (SSME_RS04350 or WP_002482820.1) or (SSME_RS04350 or WP_002482820.1).
- (S)-2-[5-Amino-1-(5-phospho-D-ribosyl)imidazole-4-carboxamido]succinate <=> 5-Amino-1-(5-Phospho-D-ribosyl)imidazole-4-carboxamide + Fumarate in the cytosol. adenylosuccinate lyase (EC 4.3.2.2), encoded by (SSME_RS04350 or WP_002482820.1) or (WP_002482820.1 or SSME_RS04350).
- 10-Formyltetrahydrofolate + 5-Amino-1-(5-Phospho-D-ribosyl)imidazole-4-carboxamide <=> 5-Formamido-1-(5-phospho-D-ribosyl)imidazole-4-carboxamide + 5,6,7,8-Tetrahydrofolate in the cytosol. Phosphoribosylaminoimidazolecarboxamide Formyltransferase (EC 2.1.2.3), encoded by SSME_RS09300 and SSME_RS09300.
- H2O + IMP <=> 5-Formamido-1-(5-phospho-D-ribosyl)imidazole-4-carboxamide in the cytosol. IMP Cyclohydrolase (EC 2.1.2.3, 3.5.4.10), encoded by SSME_RS09300 and SSME_RS09300.
- L-glutamine + H2O + 5-Phospho-alpha-D-ribose 1-diphosphate => L-glutamate + Diphosphate + 5-Phospho-beta-D-ribosylamine in the cytosol. Glutamine Phosphoribosyldiphosphate Amidotransferase (EC 2.4.2.14), encoded by (WP_002483700.1 or SSME_RS09315) or (SSME_RS07480 or WP_002483346.1).
- ATP + Glycine + 5-Phospho-beta-D-ribosylamine => ADP + N1-(5-Phospho-D-ribosyl)glycinamide + H+ + phosphate in the cytosol. phosphoribosylglycinamide synthetase (EC 6.3.4.13), encoded by WP_002483696.1 or SSME_RS09295.
- 10-Formyltetrahydrofolate + N1-(5-Phospho-D-ribosyl)glycinamide => N2-Formyl-N1-(5-phospho-D-ribosyl)glycinamide + H+ + 5,6,7,8-Tetrahydrofolate in the cytosol. phosphoribosylglycinamide formyltransferase, irreversible (EC 2.1.2.2), encoded by (WP_011303433.1 or SSME_RS09305) or (SSME_RS09305 or WP_011303433.1).
- ATP + N2-Formyl-N1-(5-phospho-D-ribosyl)glycinamide + L-glutamine + H2O => ADP + 2-(Formamido)-N1-(5-phospho-D-ribosyl)acetamidine + L-glutamate + H+ + phosphate in the cytosol. Phosphoribosylformylglycinamidine Synthase (EC 6.3.5.3), encoded by SSME_RS09325 and SSME_RS09320 and SSME_RS09330.
- ATP + 2-(Formamido)-N1-(5-phospho-D-ribosyl)acetamidine => ADP + 5-amino-1-(5-phospho-D-ribosyl)imidazole + 2 H+ + phosphate in the cytosol. phosphoribosylaminoimidazole synthase (EC 6.3.3.1), encoded by (SSME_RS09310 or WP_002483699.1) or (SSME_RS09310 or WP_002483699.1).
- 5-amino-1-(5-phospho-D-ribosyl)imidazole + ATP + Bicarbonate => 5-amino-1-(5-phospho-D-ribosyl)imidazole-4-carboxylate + ADP + H+ + phosphate in the cytosol. Phosphoribosylaminoimidazole carboxylase (EC 4.1.1.21), encoded by SSME_RS09345 and SSME_RS09340.
- 5-amino-1-(5-phospho-D-ribosyl)imidazole-4-carboxylate + L-aspartate + ATP => (S)-2-[5-Amino-1-(5-phospho-D-ribosyl)imidazole-4-carboxamido]succinate + ADP + H+ + phosphate in the cytosol. phosphoribosylaminoimidazolesuccinocarboxamide synthase (EC 6.3.2.6), encoded by SSME_RS09335 or (WP_002483699.1 or SSME_RS09310).